Phosphatidylethanolamine biosynthesis in Moraxella catarrhalis

Class: Phospholipid metabolism. Proteins placed by automatic annotation (unreviewed entries).

Sub-pathway: phosphatidylethanolamine from CDP-diacylglycerol
Step 2 of 2: phosphatidylserine decarboxylase (EC 4.1.1.65). Genes: psd (AO384_0471, A0A198UN69), psd (EJK53_0167, A0A3A9RA17)
  a 1,2-diacyl-sn-glycero-3-phospho-L-serine + H(+) = a 1,2-diacyl-sn-glycero-3-phosphoethanolamine + CO2 [RHEA:20828]
